NAD(+) biosynthesis in Marinomonas communis

Class: Cofactor biosynthesis. Proteins placed by automatic annotation (unreviewed entries).

Sub-pathway: iminoaspartate from L-aspartate (oxidase route)
Step 1 of 1: L-aspartate oxidase (EC 1.4.3.16). Genes: C8D85_2732 (A0A4R6X1F6)
  L-aspartate + O2 = iminosuccinate + H2O2 [RHEA:25876]

Sub-pathway: nicotinate D-ribonucleotide from quinolinate
Step 1 of 1: nicotinate-nucleotide diphosphorylase (carboxylating) (EC 2.4.2.19). Genes: C8D85_0476 (A0A4R6X7S9)
  nicotinate beta-D-ribonucleotide + CO2 + diphosphate = quinolinate + 5-phospho-alpha-D-ribose 1-diphosphate + 2 H(+) [RHEA:12733]

Sub-pathway: deamido-NAD(+) from nicotinate D-ribonucleotide
Step 1 of 1: nicotinate-nucleotide adenylyltransferase (EC 2.7.7.18). Genes: nadD (C8D85_2974, A0A4R6X9D8)
  nicotinate beta-D-ribonucleotide + ATP + H(+) = deamido-NAD(+) + diphosphate [RHEA:22860]

Sub-pathway: NAD(+) from deamido-NAD(+) (L-Gln route)
Step 1 of 1: NAD(+) synthase (glutamine-hydrolyzing) (EC 6.3.5.1). Genes: nadE (C8D85_1078, A0A4R6XDM4)
  deamido-NAD(+) + L-glutamine + ATP + H2O = L-glutamate + AMP + diphosphate + NAD(+) + H(+) [RHEA:24384]

Not placed at a step:
Other members. Genes: C8D85_0661 (A0A4R6XCB5)
